GDP-alpha-D-mannose biosynthesis in Pedobacter nutrimenti

Class: Nucleotide-sugar biosynthesis. Proteins placed by automatic annotation (unreviewed entries).

Other members. Genes: B0O44_103451 (A0A318ULR1)
